MapMan bin: RNA processing > RNA modification > mRNA methylation > adenosine N6-methylation > adenosine N6-methyltransferase complex > component MTA
Species: Ceratophyllum demersum
Database: MapMan bin assignment (PLAZA 5.0)
Identifier: 16.5.8.1.1.1
Parent bin: RNA processing > RNA modification > mRNA methylation > adenosine N6-methylation > adenosine N6-methyltransferase complex

Genes assigned to this bin (2):
- CDE07G1281
- CDE04G1382
